Organism: Phyllostachys edulis

Inferred computationally, by protein orthology, from the curated rice pathway; names of forms and residue numbers follow that pathway's proteins.

Steps in order:

1. GA53+O2+alpha-ketoglutarate->GA44+CO2+succinate
Inputs: GA53 + O2 + 2OG
Outputs: GA44 + CO2 + SUCCA
Location: cytosol
Enzyme or catalyst: gibberellin 20-oxidase, gibberellin 2-beta-dioxygenase activity (EC 1.14.11.13)
Where:
  GA53 = gibberellin A53
  2OG = 2-oxoglutarate(2-)
  GA44 = gibberellin A44
  SUCCA = succinate(2-)
  gibberellin 20-oxidase = any of Homologues of gibberellin 2-beta-dioxygenase 7 (LOC_OS07G01340.1), PH01000358G0890
  Homologues of gibberellin 2-beta-dioxygenase 7 (LOC_OS07G01340.1) = any of PH01002291G0280, PH01000604G0250
Next: step 2

2. GA44+alpha-ketoglutarate+O2->GA19+succinate+CO2
Inputs: GA44 + O2 + 2OG
Outputs: GA19 + CO2 + SUCCA
Location: cytosol
Enzyme or catalyst: gibberellin 20-oxidase, gibberellin 2-beta-dioxygenase activity (EC 1.14.11.13)
Where:
  GA19 = gibberellin A19
Next: step 4, step 3

3. GA19+O2+alpha-ketoglutarate->GA20+CO2+succinate
Inputs: GA19 + O2 + 2OG
Outputs: GA20 + CO2 + SUCCA
Location: cytosol
Where:
  GA20 = gibberellin A20

4. GA19+O2+alpha-ketoglutarate->GA17+succinate+CO2
Inputs: GA19 + O2 + 2OG
Outputs: GA17 + CO2 + SUCCA
Location: cytosol
Enzyme or catalyst: gibberellin 20-oxidase, gibberellin 2-beta-dioxygenase activity (EC 1.14.11.13)
Where:
  GA17 = gibberellin A17

Genes (3): PH01000358G0890, PH01000604G0250, PH01002291G0280

These steps make up the pathway: Gibberellin biosynthesis III (early C-13 hydroxylation)
Plant Reactome R-PED-1119294; GO: gibberellin biosynthetic process (GO:0009686)

Part of: Hormone signaling, transport, and metabolism